MAGEA4: predicted functional interactions
Reactome functional interaction network. Organism: Homo sapiens.

- MAGEA4 has a predicted functional interaction (classifier score) with HSPA1A (0.89), MAGEA8 (0.94).